# C5-Branched dibasic acid metabolism - Tepidiforma bonchosmolovskayae
KEGG pathway tbh00660
Organism: Tepidiforma bonchosmolovskayae (Prokaryotes > Bacteria > Chloroflexota > Tepidiforma)
The steps and any description are KEGG's general ones. This genome's genes are matched to them by orthology.
Class: Metabolism > Carbohydrate metabolism

[Isoleucine biosynthesis, pyruvate => 2-oxobutanoate (module M00535, partly present)]
Step 1: Pyruvate => (R)-2-Methylmalate. Reaction R07399. No gene is listed for this step.
Step 2: (R)-2-Methylmalate <=> 2-Methylmaleate. (R)-2-Methylmalate <=> 2-Methylmaleate + H2O (R03896, EC 4.2.1.35). Catalysed by 3-isopropylmalate/(R)-2-methylmalate dehydratase large subunit: leuC (Tbon_03355); 3-isopropylmalate/(R)-2-methylmalate dehydratase small subunit: leuD (Tbon_03360).
Step 3: 2-Methylmaleate <=> D-erythro-3-Methylmalate. 2-Methylmaleate + H2O <=> D-erythro-3-Methylmalate (R03898, EC 4.2.1.35). Catalysed by 3-isopropylmalate/(R)-2-methylmalate dehydratase large subunit: leuC; 3-isopropylmalate/(R)-2-methylmalate dehydratase small subunit: leuD.
Step 4: D-erythro-3-Methylmalate <=> 2-Oxobutanoate. 2-Oxobutanoate + CO2 + NADH + H+ <=> D-erythro-3-Methylmalate + NAD+ (R00994, EC 1.1.1.85). Catalysed by 3-isopropylmalate dehydrogenase: leuB (Tbon_03380).

[Further reactions]
- Pyruvate => (S)-2-Acetolactate. (S)-2-Acetolactate + CO2 <=> 2 Pyruvate (R00226, EC 2.2.1.6). Catalysed by acetolactate synthase I/II/III large subunit: Tbon_01175, ilvB (Tbon_02750); acetolactate synthase I/III small subunit: ilvN (Tbon_02745).
- Itaconate <=> Itaconyl-CoA. ATP + Itaconate + CoA <=> ADP + Orthophosphate + Itaconyl-CoA (R02404, EC 6.2.1.5). Catalysed by succinyl-CoA synthetase alpha subunit: sucD (Tbon_01300); succinyl-CoA synthetase beta subunit: sucC (Tbon_13070).
